S-adenosyl-L-methionine biosynthesis in Phocaeicola salanitronis DSM 18170

Class: Amino-acid biosynthesis. Proteins placed by automatic annotation (unreviewed entries).

Sub-pathway: S-adenosyl-L-methionine from L-methionine
Step 1 of 1: methionine adenosyltransferase (EC 2.5.1.6). Genes: metK (Bacsa_2308, F0R6G9)
  L-methionine + ATP + H2O = S-adenosyl-L-methionine + phosphate + diphosphate [RHEA:21080]
